Organism: Enhydrobacter bin 2004, genome GCF_030246845.1 (Alphaproteobacteria); 7 of 9 orthologous groups of one pathway present.

- NadB, Aspartate oxidase (COG0029; EC 1.4.3.16): OJF58_RS26220 (WP_300780836.1, 513 aa)
- NadA, Quinolinate synthase (COG0379; EC 2.5.1.72): OJF58_RS26215 (WP_300780835.1, 330 aa)
- NadC, Nicotinate-nucleotide pyrophosphorylase (COG0157; EC 2.4.2.19): OJF58_RS26225 (WP_300780837.1, 283 aa)
- PncB, Nicotinate phosphoribosyltransferase (COG1488; EC 6.3.4.21): OJF58_RS14140 (WP_300778281.1, 445 aa), OJF58_RS20135 (WP_300779529.1, 382 aa)
- NadD, Nicotinate mononucleotide adenylyltransferase (COG1057; EC 2.7.7.18): OJF58_RS14745 (WP_300778452.1, 350 aa), OJF58_RS18260 (WP_300779141.1, 429 aa)
- NadE, NAD+ synthase (COG0171; EC 6.3.1.5): OJF58_RS20350 (WP_300779570.1, 680 aa), OJF58_RS26415 (WP_300780877.1, 551 aa)
- PncC, Nicotinamide mononucleotide deamidase (COG1546; EC 3.5.1.42): OJF58_RS15010 (WP_300778500.1, 160 aa), OJF58_RS17070 (WP_300778917.1, 410 aa), OJF58_RS24110 (WP_300780415.1, 163 aa)
Not found in this genome: NadR (COG1056), NadR3 (COG3172)

Pathway or system: NAD biosynthesis.
